IMP biosynthesis via salvage pathway in Geodermatophilus nigrescens

Class: Purine metabolism. Proteins placed by automatic annotation (unreviewed entries).

Sub-pathway: IMP from hypoxanthine
Step 1 of 1: hypoxanthine phosphoribosyltransferase (EC 2.4.2.8). Genes: SAMN05444351_0450 (A0A1M5DMQ1)
  GMP + diphosphate = guanine + 5-phospho-alpha-D-ribose 1-diphosphate [RHEA:25424]
  IMP + diphosphate = hypoxanthine + 5-phospho-alpha-D-ribose 1-diphosphate [RHEA:17973]
